A KEGG organism pathway
Organism: Magnetovirga frankeli (Prokaryotes > Bacteria > other Gammaproteobacteria > Magnetovirga)
Derived from the reference map by orthology, which does not show that the pathway is active here.
Only part of this genome's gene assignments is listed here.

## Reactions
3-Dehydroshikimate => 3,5-Dehydroshikimate. 3-Dehydroshikimate + NADP+ <=> 3,5-Dehydroshikimate + NADPH + H+ (R12885, EC 1.1.1.25). Catalysed by shikimate dehydrogenase: aroE (D5125_11075).

Name of this pathway: Biosynthesis of various plant secondary metabolites - Magnetovirga frankeli
KEGG pathway mfra00999
Class: Metabolism > Biosynthesis of other secondary metabolites
